# Chloroalkane and chloroalkene degradation - Streptomyces laurentii
KEGG pathway slau00625
Organism: Streptomyces laurentii (Prokaryotes > Bacteria > Actinomycetota > Streptomyces)
Derived from the reference map by orthology, which does not show that the pathway is active here.
Class: Metabolism > Xenobiotics biodegradation and metabolism

Reactions:
  Chloroacetaldehyde => Chloroacetic acid. Chloroacetaldehyde + NAD+ + H2O <=> Chloroacetic acid + NADH + H+ (R05286, EC 1.2.1.3). Catalysed by aldehyde dehydrogenase (NAD+): SLA_1248, SLA_1943, SLA_3342, SLA_4772, SLA_7471.
  trans-3-Chloro-2-propene-1-ol => trans-3-Chloroallyl aldehyde. trans-3-Chloro-2-propene-1-ol + NAD+ <=> trans-3-Chloroallyl aldehyde + NADH + H+ (R05233, EC 1.1.1.1). Catalysed by S-(hydroxymethyl)glutathione dehydrogenase / alcohol dehydrogenase: SLA_1247, SLA_1907.
  trans-3-Chloroallyl aldehyde => trans-3-Chloroacrylic acid. trans-3-Chloroallyl aldehyde + H2O <=> trans-3-Chloroacrylic acid + 2 H+ (R05237, EC 1.2.1.3). Catalysed by aldehyde dehydrogenase (NAD+): SLA_1248, SLA_1943, SLA_3342, SLA_4772, SLA_7471.
  cis-3-Chloro-2-propene-1-ol => cis-3-Chloroallyl aldehyde. cis-3-Chloro-2-propene-1-ol + NAD+ <=> cis-3-Chloroallyl aldehyde + NADH + H+ (R05234, EC 1.1.1.1). Catalysed by S-(hydroxymethyl)glutathione dehydrogenase / alcohol dehydrogenase: SLA_1247, SLA_1907.
  cis-3-Chloroallyl aldehyde => cis-3-Chloroacrylic acid. cis-3-Chloroallyl aldehyde + H2O <=> cis-3-Chloroacrylic acid + 2 H+ (R05238, EC 1.2.1.3). Catalysed by aldehyde dehydrogenase (NAD+): SLA_1248, SLA_1943, SLA_3342, SLA_4772, SLA_7471.
